Organism: Vreelandella nigrificans. Proteins placed by automatic annotation (unreviewed entries).

Sub-pathway: 2-hydroxy-3-oxobutyl phosphate from D-ribulose 5-phosphate
Step 1 of 1: 3,4-dihydroxy-2-butanone-4-phosphate synthase (EC 4.1.99.12). Genes: ribB (CPA45_18270, A0A2A4HJI4)
  D-ribulose 5-phosphate = (2S)-2-hydroxy-3-oxobutyl phosphate + formate + H(+) [RHEA:18457]

Sub-pathway: 5-amino-6-(D-ribitylamino)uracil from GTP
Step 1 of 4: GTP cyclohydrolase II (EC 3.5.4.25). Genes: ribA (CPA45_14005, A0A2A4HKI5), ribA (CPA45_08475, A0A2A4HMX4)
  GTP + 4 H2O = 2,5-diamino-6-hydroxy-4-(5-phosphoribosylamino)-pyrimidine + formate + 2 phosphate + 3 H(+) [RHEA:23704]
Step 2 of 4: diaminohydroxyphosphoribosylaminopyrimidine deaminase (EC 3.5.4.26); 5-amino-6-(5-phosphoribosylamino)uracil reductase (EC 1.1.1.193). Genes: ribD (CPA45_18265, A0A2A4HJD5)
  2,5-diamino-6-hydroxy-4-(5-phosphoribosylamino)-pyrimidine + H2O + H(+) = 5-amino-6-(5-phospho-D-ribosylamino)uracil + NH4(+) [RHEA:21868]
  5-amino-6-(5-phospho-D-ribitylamino)uracil + NADP(+) = 5-amino-6-(5-phospho-D-ribosylamino)uracil + NADPH + H(+) [RHEA:17845]

Sub-pathway: riboflavin from 2-hydroxy-3-oxobutyl phosphate and 5-amino-6-(D-ribitylamino)uracil
Step 1 of 2: 6,7-dimethyl-8-ribityllumazine synthase (EC 2.5.1.78). Genes: ribH (CPA45_18275, A0A2A4HJ30), ribH (CPA45_09575, A0A2A4HM41)
  (2S)-2-hydroxy-3-oxobutyl phosphate + 5-amino-6-(D-ribitylamino)uracil = 6,7-dimethyl-8-(1-D-ribityl)lumazine + phosphate + 2 H2O + H(+) [RHEA:26152]

Pathway: riboflavin biosynthesis (cofactor biosynthesis) in Vreelandella nigrificans.
